Translation factors in Faecalibaculum rodentium ALO17

Genome GCF_001564455.1 (Erysipelotrichia); 10 of 21 orthologous groups present.

- TufA, Translation elongation factor EF-Tu, a GTPase (COG0050): aalo17_RS01915 (WP_067554867.1, 394 aa)
- Pth, Peptidyl-tRNA hydrolase (COG0193; EC 3.1.1.29): aalo17_RS12345 (WP_067559990.1, 188 aa)
- PrfA, Protein chain release factor RF1 (COG0216): aalo17_RS12150 (WP_067560300.1, 358 aa)
- Efp, Translation elongation factor P (EF-P)/translation initiation factor 5A (eIF-5A) (COG0231): aalo17_RS05740 (WP_067556728.1, 186 aa)
- Tsf, Translation elongation factor EF-Ts (COG0264): aalo17_RS04340 (WP_067556005.1, 295 aa)
- InfC, Translation initiation factor IF-3 (COG0290): aalo17_RS07445 (WP_067557663.1, 181 aa)
- InfA, Translation initiation factor IF-1 (COG0361): aalo17_RS09425 (WP_067558689.1, 72 aa)
- FusA, Translation elongation factor EF-G, a GTPase (COG0480): aalo17_RS01910 (WP_067554864.1, 690 aa), aalo17_RS06210 (WP_067556997.1, 687 aa), aalo17_RS10165 (WP_067559033.1, 822 aa)
- InfB, Translation initiation factor IF-2, a GTPase (COG0532): aalo17_RS05295 (WP_067556512.1, 622 aa)
- PrfB, Protein chain release factor PrfB (COG1186): aalo17_RS09615 (WP_082743354.1, 366 aa)
Not found in this genome: SUI1 (COG0023), SUI2 (COG1093), GCD2 (COG1184), eRF1 (COG1503), GCD7 (COG1601), TIF6 (COG1976), EFB1 (COG2092), SelB (COG3276), PrfC (COG4108), TEF1 (COG5256), GCD11 (COG5257)
